# Cytoskeleton organisation > microfilament network > actin organisation > regulator protein (SCAB)

Organism: Sorghum bicolor
Source: MapMan bin assignment (PLAZA 5.0)

Genes assigned to this bin (3):
- LOC8072201 (stomatal closure-related actin-binding protein 1)
- LOC8082411 (stomatal closure-related actin-binding protein 1)
- LOC8080785 (stomatal closure-related actin-binding protein 1)

Identifier: 20.2.3.1
Parent bin: Cytoskeleton organisation > microfilament network > actin organisation
